Putrescine degradation in Corythaixoides concolor

Class: Amine and polyamine degradation. Proteins placed by automatic annotation (unreviewed entries).

Sub-pathway: N-acetylputrescine from putrescine
Step 1 of 1: diamine N-acetyltransferase (EC 2.3.1.57). Genes: Sat1 (CORCON_R14409, A0A7L0FK21)
  an alkane-alpha,omega-diamine + acetyl-CoA = an N-acetylalkane-alpha,omega-diamine + CoA + H(+) [RHEA:11116]
  spermidine + acetyl-CoA = N(1)-acetylspermidine + CoA + H(+) [RHEA:28150]
  spermine + acetyl-CoA = N(1)-acetylspermine + CoA + H(+) [RHEA:33099]
